Organism: Sus scrofa

Receptors in cell-cell communication lists:
- LOC100511343: listed by ConnectomeDB2025; inferred from the human pair; PMID 36178190

Ligand: NRN1